Organism: Alterirhizorhabdus solaris. Proteins placed by automatic annotation (unreviewed entries).

Other members. Genes: guaA (FOY91_13660, A0A558R046)

Pathway: GMP biosynthesis (purine metabolism) in Alterirhizorhabdus solaris.
